A KEGG organism pathway
Organism: Yersinia canariae (Prokaryotes > Bacteria > Enterobacteria > Yersinia)
Projected from a reference pathway through KEGG orthologs, so not all of it need apply to this organism.
Only part of this genome's gene assignments is listed here.

Genes:
gapA (F0T03_11540): glyceraldehyde-3-phosphate dehydrogenase [K00134; EC 1.2.1.12]

This pathway is Pathogenic Escherichia coli infection - Yersinia canariae.
KEGG pathway yca05130
Class: Human Diseases > Infectious disease: bacterial

Enteropathogenic E. coli (EPEC) and enterohemorrhagic E. coli (EHEC) are closely related pathogenic strains of Escherichia coli. The hallmark of EPEC/EHEC infections is induction of attaching and effacing (A/E) lesions that damage intestinal epithelial cells. The capacity to form A/E lesions is encoded mainly by the locus of enterocyte effacement (LEE) pathogenicity island. Tir, Map, EspF, EspG are known LEE-encoded effector proteins secreted via the type III secretion system, which is also LEE-encoded, into the host cell. EPEC and EHEC Tir's link the extracellular bacterium to the cell cytoskeleton. Map and EspF are involved in mitochondrion membrane permeabilization. EspG interacts with tubulins and stimulates microtubule destabilization. LEE-encoded adhesin or intimin (Eae) is exported via the general secretory pathway to the periplasm, where it is inserted into the outer membrane. In addition to Tir, two potential host cell-carried intimin receptors, beta1 integrin (ITGB1) and nucleolin (NCL), have so far been identified. The distinguishing feature of EHEC is the elaboration of Shiga-like toxin (Stx). Stx cleaves ribosomal RNA, thereby disrupting protein synthesis and killing the intoxicated epithelial or endothelial cells.
